Organism: Polynucleobacter brandtiae. Proteins placed by automatic annotation (unreviewed entries).

Sub-pathway: S-adenosyl-L-methionine from L-methionine
Step 1 of 1: methionine adenosyltransferase (EC 2.5.1.6). Genes: metK (B0G85_1566, A0A2M8VQK8)
  L-methionine + ATP + H2O = S-adenosyl-L-methionine + phosphate + diphosphate [RHEA:21080]

Pathway: S-adenosyl-L-methionine biosynthesis (amino-acid biosynthesis) in Polynucleobacter brandtiae.
